MapMan bin: Plant reproduction > flowering > flowering modulation > regulatory protein (FTIP)
Species: Spirodela polyrhiza
Database: MapMan bin assignment (MapMan store resource 545)
Identifier: 28.1.3.2
Parent bin: Plant reproduction > flowering > flowering modulation

Genes assigned to this bin (1):
- spipo28g0004600
